Carbohydrate-active enzymes of one genome, by CAZy family (locus or protein name [GenBank protein]).
Glycoside Hydrolases (GH) in 21 proteins; GlycosylTransferases (GT) in 42 proteins; Carbohydrate Esterases (CE) in 16 proteins; Carbohydrate-Binding Modules (CBM) in 5 proteins

GH1
  LH56_08160 [AIR42572.1]
GH3
  LH56_02050 [AIR41386.1]
GH6
  LH56_00475 [AIR41078.1]
GH13
  LH56_15760 [AIR44033.1]
  LH56_15260 [AIR43938.1]
GH15
  LH56_14870 [AIR43862.1]
  LH56_19720 [AIR44790.1]
GH16
  LH56_00665 [AIR41116.1]
  LH56_14425 [AIR43778.1]
GH27
  LH56_02600 [AIR41492.1]
GH38
  LH56_03050 [AIR41581.1]
GH57
  LH56_07285 [AIR42406.1]
GH63
  LH56_00185 [AIR41022.1]
GH76
  LH56_02845 [AIR41540.1]
GH184
  LH56_20615 [AIR44956.1]
GHnc
  LH56_15090 [AIR43906.1]
  LH56_03790 [AIR41726.1]
  LH56_17270 [AIR44320.1]
  LH56_18495 [AIR44555.1]
GT1
  LH56_03650 [AIR41700.1]
  LH56_03665 [AIR41703.1]
  LH56_00890 [AIR41160.1]
  LH56_00930 [AIR41168.1]
  LH56_08805 [AIR42698.1]
  LH56_00880 (fragment) [AIR41158.1]
  LH56_00885 (fragment) [AIR41159.1]
  LH56_03625 [AIR41695.1]
GT2
  LH56_18370 [AIR44531.1]
  LH56_20085 [AIR44862.1]
  LH56_21340 [AIR45087.1]
  LH56_21500 [AIR45119.1]
  LH56_05040 [AIR41969.1]
  LH56_06160 [AIR42190.1]
  LH56_12875 [AIR43476.1]
GT4
  LH56_01935 [AIR41364.1]
  LH56_17925 [AIR44443.1]
  LH56_16340 [AIR44142.1]
  LH56_13000 [AIR43501.1]
  LH56_13715 [AIR43643.1]
  LH56_04515 [AIR41870.1]
  LH56_17930 [AIR44444.1]
  LH56_03900 [AIR41747.1]
  LH56_17950 [AIR44448.1]
  LH56_07280 [AIR42405.1]
GT20
  LH56_03460 [AIR41663.1]
GT28
  LH56_13565 [AIR43613.1]
GT35
  LH56_15755 [AIR44032.1]
  LH56_14355 [AIR43764.1]
GT39
  LH56_17480 [AIR44361.1]
GT51
  LH56_20445 [AIR44925.1]
  LH56_00280 [AIR41041.1]
GT53
  LH56_21430 [AIR45105.1]
  LH56_21425 [AIR45104.1]
  LH56_21410 [AIR45101.1]
GT81
  LH56_16365 [AIR44147.1]
GT85
  LH56_21405 [AIR45100.1]
GT87
  LH56_13670 [AIR43634.1]
  LH56_16570 [AIR44188.1]
  LH56_21875 [AIR45189.1]
  LH56_21070 [AIR45042.1]
GT89
  LH56_21485 [AIR45116.1]
CE1
  LH56_21470 [AIR45113.1]
  LH56_21480 [AIR45115.1]
  LH56_21475 [AIR45114.1]
  LH56_15190 [AIR43924.1]
CE4
  LH56_16875 [AIR44244.1]
  LH56_09385 [AIR42812.1]
CE5
  LH56_07750 [AIR42493.1]
  LH56_02310 [AIR41438.1]
  LH56_05145 [AIR41990.1]
  LH56_05370 [AIR42034.1]
  LH56_05375 [AIR42035.1]
  LH56_05385 [AIR42037.1]
CE9
  LH56_20685 [AIR44970.1]
CE14
  LH56_17055 [AIR44280.1]
  LH56_04105 [AIR41788.1]
  LH56_16515 [AIR44177.1]
CBM2
  LH56_11240 [AIR43161.1]
CBM48+GH13
  LH56_10620 [AIR43044.1]
  LH56_15765 [AIR44034.1]
CBM50
  LH56_12080 [AIR43320.1]
CBM50+CBM50
  LH56_00360 [AIR41055.1]

Name of this entry: Mycobacteroides abscessus subsp. bolletii MM1513.